Ubiquinone biosynthesis in Saccharospirillum mangrovi HK-33

Genome GCF_003367315.1 (Gammaproteobacteria); 7 of 9 orthologous groups present.

- UbiA, 4-hydroxybenzoate polyprenyltransferase (COG0382; EC 2.5.1.39): DW349_RS02955 (WP_108126706.1, 288 aa)
- UbiD, 3-polyprenyl-4-hydroxybenzoate decarboxylase catalytic subunit (COG0043; EC 4.1.1.98): DW349_RS14215 (WP_108126393.1, 487 aa)
- UbiX, 3-polyprenyl-4-hydroxybenzoate decarboxylase partner subunit (COG0163; EC 2.5.1.129): DW349_RS13580 (WP_108126492.1, 203 aa)
- UbiH, 2-polyprenyl-6-methoxyphenol hydroxylase (COG0654; EC 1.14.13.240): DW349_RS04535 (WP_108126046.1, 397 aa), DW349_RS04540 (WP_108126045.1, 404 aa), DW349_RS12810 (WP_108124943.1, 393 aa), DW349_RS16225 (WP_108124228.1, 397 aa)
- AarF, Probable protein kinase of UbiI (COG0661): DW349_RS00450 (WP_108125719.1, 541 aa)
- UbiG, 2-polyprenyl-6-hydroxyphenol methylase (COG2227; EC 2.1.1.222): DW349_RS00330 (WP_108125696.1, 262 aa), DW349_RS07920 (WP_108124474.1, 689 aa), DW349_RS10095 (WP_108125502.1, 235 aa), DW349_RS13015 (WP_232819290.1, 207 aa), DW349_RS16640 (WP_108124307.1, 326 aa)
- COQ7, Demethoxyubiquinone hydroxylase (COG2941; EC 1.14.99.60): DW349_RS13215 (WP_108126421.1, 213 aa)
Not found in this genome: UbiC (COG3161), COQ4 (COG5031)
